Heme O biosynthesis in Pontibacter actiniarum

Class: Porphyrin-containing compound metabolism. Proteins placed by automatic annotation (unreviewed entries).

Sub-pathway: heme O from protoheme
Step 1 of 1: heme o synthase (EC 2.5.1.141). Genes: ctaB (CA264_01325, A0A1X9YMV0)
  heme b + (2E,6E)-farnesyl diphosphate + H2O = Fe(II)-heme o + diphosphate [RHEA:28070]
